A KEGG organism pathway
Organism: Paracoccus stylophorae (Prokaryotes > Bacteria > Alphaproteobacteria > Paracoccus)
Genes are placed on KEGG's reference pathway by orthology. The organism may not use every step.

## Reactions
  Adipyl-CoA => 5-Carboxy-2-pentenoyl-CoA. Adipyl-CoA + FAD <=> 5-Carboxy-2-pentenoyl-CoA + FADH2 (R06943, EC 1.3.99.-). Catalysed by acyl-CoA dehydrogenase: JHW45_17515.
  5-Carboxy-2-pentenoyl-CoA => (3S)-3-Hydroxyadipyl-CoA. 5-Carboxy-2-pentenoyl-CoA + H2O <=> (3S)-3-Hydroxyadipyl-CoA (R06942, EC 4.2.1.17). Catalysed by 3-hydroxyacyl-CoA dehydrogenase / enoyl-CoA hydratase / 3-hydroxybutyryl-CoA epimerase: JHW45_12940, JHW45_16755.
  (3S)-3-Hydroxyadipyl-CoA => 3-Oxoadipyl-CoA. (3S)-3-Hydroxyadipyl-CoA + NAD+ <=> 3-Oxoadipyl-CoA + NADH + H+ (R06941, EC 1.1.1.35). Catalysed by 3-hydroxyacyl-CoA dehydrogenase / enoyl-CoA hydratase / 3-hydroxybutyryl-CoA epimerase: JHW45_12940, JHW45_16755.
  Cyclohexane => Cyclohexanol. Cyclohexane + Oxygen + NADH + H+ <=> Cyclohexanol + NAD+ + H2O (R06945, EC 1.14.15.3). Catalysed by alkane 1-monooxygenase: JHW45_14185.

The pathway described above: Caprolactam degradation - Paracoccus stylophorae
KEGG pathway pstl00930
Class: Metabolism > Xenobiotics biodegradation and metabolism
